Methylglyoxal degradation in Marinobacter persicus

Class: Secondary metabolite metabolism. Proteins placed by automatic annotation (unreviewed entries).

Sub-pathway: (R)-lactate from methylglyoxal
Step 2 of 2: hydroxyacylglutathione hydrolase (EC 3.1.2.6). Genes: gloB (SAMN05216429_105211, A0A1I3TYN1)
  an S-(2-hydroxyacyl)glutathione + H2O = a 2-hydroxy carboxylate + glutathione + H(+) [RHEA:21864]

Not placed at a step:
Other members. Genes: SAMN05216429_10861 (A0A1I3VLI7)
